Ergothioneine biosynthesis in Amycolatopsis xylanica

Class: Amino-acid biosynthesis. Proteins placed by automatic annotation (unreviewed entries).

Member: glutamate--cysteine ligase (EC 6.3.2.2). Genes: egtA (SAMN05421504_101650, A0A1H2TQQ2)
  L-cysteine + L-glutamate + ATP = gamma-L-glutamyl-L-cysteine + ADP + phosphate + H(+) [RHEA:13285]
Member: L-histidine N(alpha)-methyltransferase (EC 2.1.1.44). Genes: egtD (SAMN05421504_101653, A0A1H2TR53)
  L-histidine + 3 S-adenosyl-L-methionine = hercynine + 3 S-adenosyl-L-homocysteine + 3 H(+) [RHEA:38471]
Member: gamma-glutamyl hercynylcysteine S-oxide synthase (EC 1.14.99.50). Genes: egtB (SAMN05421504_101651, A0A1H2TQT6)
  gamma-L-glutamyl-L-cysteine + hercynine + O2 = gamma-L-glutamyl-hercynylcysteine S-oxide + H2O [RHEA:42672]
Member: gamma-glutamyl hercynylcysteine S-oxide hydrolase (EC 3.5.1.118). Genes: egtC (SAMN05421504_101652, A0A1H2TSQ6)
  gamma-L-glutamyl-hercynylcysteine S-oxide + H2O = S-(hercyn-2-yl)-L-cysteine S-oxide + L-glutamate [RHEA:42684]
